Organism: Daucus carota
Source: MapMan bin assignment (PLAZA 5.0)

Genes assigned to this bin (1):
- DCAR_007673

MapMan bin: RNA biosynthesis > RNA polymerase II-dependent transcription > transcription termination > helicase (SEN1)
Identifier: 15.3.6.1
Parent bin: RNA biosynthesis > RNA polymerase II-dependent transcription > transcription termination
